Minicystis-rosea (paromita98/RECONSTRUCTION-OF-GENOME-SCALE-METABOLIC-MODEL): 6-gingerol analog biosynthesis (engineered)
Organism: Minicystis rosea
44 reactions and 8 genes.

1. Butanoate:CoA ligase (AMP-forming), EC 6.2.1.3
   ATP + CoA + Butyrate => H+ + AMP + PPi + Butyryl-CoA  (cytosol)
   Genes: NZ_CP016211_1_3178765_3177107 or NZ_CP016211_1_8035428_8036978

2. Palmitate:CoA ligase (AMP-forming), EC 6.2.1.3
   ATP + CoA + Palmitate => H+ + AMP + PPi + Palmitoyl-CoA  (cytosol)
   Genes: NZ_CP016211_1_3178765_3177107 or NZ_CP016211_1_8035428_8036978

3. acyl-CoA oxidase (hexadecanoyl-CoA), peroxisomal, EC 1.3.3.6
   O2 + Palmitoyl-CoA => H2O2 + (2E)-Hexadecenoyl-CoA  (cytosol)
   Genes: NZ_CP016211_1_8252097_8253245

4. 4-Coumarate:CoA ligase (AMP-forming), EC 6.2.1.12
   ATP + CoA + 4-Coumarate => H+ + AMP + PPi + 4-Coumaroyl-CoA  (cytosol)
   Genes: NZ_CP016211_1_5548395_5550164

5. Caffeate:CoA ligase (AMP-forming), EC 6.2.1.12
   ATP + CoA + Caffeate => H+ + AMP + PPi + Caffeoyl-CoA  (cytosol)
   Genes: NZ_CP016211_1_5548395_5550164

6. Ferulate:CoA ligase (AMP-forming), EC 6.2.1.12
   ATP + CoA + Ferulate => H+ + AMP + PPi + Feruloyl-CoA  (cytosol)
   Genes: NZ_CP016211_1_13304001_13305551 or NZ_CP016211_1_4373717_4372296 or NZ_CP016211_1_5282136_5280625 or NZ_CP016211_1_5548395_5550164 or NZ_CP016211_1_8035431_8036960

7. Sinapate:CoA ligase (AMP-forming), EC 6.2.1.12
   ATP + CoA + Sinapate => H+ + AMP + PPi + Sinapoyl-CoA  (cytosol)
   Genes: NZ_CP016211_1_5548395_5550164

8. trans-Cinnamate:CoA ligase (AMP-forming), EC 6.2.1.12
   ATP + CoA + (E)-Cinnamate => H+ + AMP + PPi + Cinnamoyl-CoA  (cytosol)
   Genes: NZ_CP016211_1_5548395_5550164

9. 4-coumarate:CoA ligase (AMP-forming), EC 6.2.1.12
   ATP + CoA + 5-Hydroxyferulate => AMP + PPi + 5-Hydroxyferuloyl-CoA  (cytosol)
   Genes: NZ_CP016211_1_5548395_5550164

10. FACOAL140(ISO), EC 6.2.1.3
   ATP + CoA + fa1 => AMP + PPi + fa1coa  (cytosol)
   Genes: NZ_CP016211_1_3178765_3177107 or NZ_CP016211_1_8035428_8036978

11. FACOAL150(anteiso), EC 6.2.1.3
   ATP + CoA + fa4 => AMP + PPi + fa4coa  (cytosol)
   Genes: NZ_CP016211_1_3178765_3177107 or NZ_CP016211_1_8035428_8036978

12. FACOAL150(ISO), EC 6.2.1.3
   ATP + CoA + fa3 => AMP + PPi + fa3coa  (cytosol)
   Genes: NZ_CP016211_1_3178765_3177107 or NZ_CP016211_1_8035428_8036978

13. FACOAL160(ISO), EC 6.2.1.3
   ATP + CoA + fa6 => AMP + PPi + fa6coa  (cytosol)
   Genes: NZ_CP016211_1_3178765_3177107 or NZ_CP016211_1_8035428_8036978

14. FACOAL170(anteiso), EC 6.2.1.3
   ATP + CoA + fa12 => AMP + PPi + fa12coa  (cytosol)
   Genes: NZ_CP016211_1_3178765_3177107 or NZ_CP016211_1_8035428_8036978

15. FACOAL170(ISO), EC 6.2.1.3
   ATP + CoA + fa11 => AMP + PPi + fa11coa  (cytosol)
   Genes: NZ_CP016211_1_3178765_3177107 or NZ_CP016211_1_8035428_8036978

16. acyl-coenzyme A ligase, EC 6.2.1.3
   ATP + CoA + Myristic acid => H+ + AMP + PPi + Myristoyl-CoA  (cytosol)
   Genes: NZ_CP016211_1_3178765_3177107 or NZ_CP016211_1_8035428_8036978

17. acyl-CoA oxidase, EC 1.3.3.6
   O2 + Myristoyl-CoA => H2O2 + (2E)-Tetradecenoyl-CoA  (cytosol)
   Genes: NZ_CP016211_1_8252097_8253245

18. fatty-acid-CoA ligase (decanoate transport via vectoral Co-A coupling), EC 6.2.1.3
   ATP [cytosol] + CoA [cytosol] + H+ [extracellular space] + Decanoate [extracellular space] => 2 H+ [cytosol] + AMP [cytosol] + PPi [cytosol] + Decanoyl-CoA [cytosol]
   Genes: NZ_CP016211_1_3178765_3177107 or NZ_CP016211_1_8035428_8036978

19. acyl-CoA oxidase (decanoyl-CoA), peroxisomal, EC 1.3.3.6
   O2 + Decanoyl-CoA => H2O2 + (2E)-Decenoyl-CoA  (cytosol)
   Genes: NZ_CP016211_1_8252097_8253245

20. fatty-acid-CoA ligase (dodecanoate transport via vectoral Co-A coupling), EC 6.2.1.3
   ATP [cytosol] + CoA [cytosol] + H+ [extracellular space] + ddca [extracellular space] => 2 H+ [cytosol] + AMP [cytosol] + PPi [cytosol] + Lauroyl-CoA [cytosol]
   Genes: NZ_CP016211_1_3178765_3177107 or NZ_CP016211_1_8035428_8036978

21. acyl-CoA oxidase (dodecanoyl-CoA), peroxisomal, EC 1.3.3.6
   O2 + Lauroyl-CoA => H2O2 + (2E)-Dodecenoyl-CoA  (cytosol)
   Genes: NZ_CP016211_1_8252097_8253245

22. fatty-acid-CoA ligase (tetradecanoate transport via vectoral Co-A coupling), EC 6.2.1.3
   ATP [cytosol] + CoA [cytosol] + H+ [extracellular space] + Myristic acid [extracellular space] => 2 H+ [cytosol] + AMP [cytosol] + PPi [cytosol] + Myristoyl-CoA [cytosol]
   Genes: NZ_CP016211_1_3178765_3177107 or NZ_CP016211_1_8035428_8036978

23. fatty-acid-CoA ligase (tetradecenoate transport via vectoral Co-A coupling), EC 6.2.1.3
   ATP [cytosol] + CoA [cytosol] + H+ [extracellular space] + tetradecenoate [extracellular space] => H+ [cytosol] + AMP [cytosol] + PPi [cytosol] + Tetradecenoyl-CoA [cytosol]
   Genes: NZ_CP016211_1_3178765_3177107 or NZ_CP016211_1_8035428_8036978

24. fatty-acid-CoA ligase (hexadecanoate transport via vectoral Co-A coupling), EC 6.2.1.3
   ATP [cytosol] + CoA [cytosol] + H+ [extracellular space] + Palmitate [extracellular space] => 2 H+ [cytosol] + AMP [cytosol] + PPi [cytosol] + Palmitoyl-CoA [cytosol]
   Genes: NZ_CP016211_1_3178765_3177107 or NZ_CP016211_1_8035428_8036978

25. fatty-acid-CoA ligase (hexadecenoate transport via vectoral Co-A coupling), EC 6.2.1.3
   ATP [cytosol] + CoA [cytosol] + H+ [extracellular space] + hexadecenoate [extracellular space] => H+ [cytosol] + AMP [cytosol] + PPi [cytosol] + Hexadecenoyl-CoA [cytosol]
   Genes: NZ_CP016211_1_3178765_3177107 or NZ_CP016211_1_8035428_8036978

26. fatty-acid-CoA ligase (octadecanoate transport via vectoral Co-A coupling), EC 6.2.1.3
   ATP [cytosol] + CoA [cytosol] + H+ [extracellular space] + ocdca [extracellular space] => 2 H+ [cytosol] + AMP [cytosol] + PPi [cytosol] + strcoa [cytosol]
   Genes: NZ_CP016211_1_3178765_3177107 or NZ_CP016211_1_8035428_8036978

27. acyl-CoA oxidase (octadecanoyl-CoA), peroxisomal, EC 1.3.3.6
   H+ + O2 + strcoa => H2O2 + (2E)-Octadecenoyl-CoA  (cytosol)
   Genes: NZ_CP016211_1_8252097_8253245

28. fatty-acid-CoA ligase (octadecenoate transport via vectoral Co-A coupling), EC 6.2.1.3
   ATP [cytosol] + CoA [cytosol] + H+ [extracellular space] + octadecenoate [extracellular space] => H+ [cytosol] + AMP [cytosol] + PPi [cytosol] + Octadecenoyl-CoA [cytosol]
   Genes: NZ_CP016211_1_3178765_3177107 or NZ_CP016211_1_8035428_8036978

29. fatty-acid-CoA ligase (hexanoate transport via vectoral Co-A coupling), EC 6.2.1.3
   ATP [cytosol] + CoA [cytosol] + H+ [extracellular space] + Hexanoate [extracellular space] => 2 H+ [cytosol] + AMP [cytosol] + PPi [cytosol] + Hexanoyl-CoA [cytosol]
   Genes: NZ_CP016211_1_3178765_3177107 or NZ_CP016211_1_8035428_8036978

30. fatty-acid-CoA ligase (octanoate transport via vectoral Co-A coupling), EC 6.2.1.3
   ATP [cytosol] + CoA [cytosol] + H+ [extracellular space] + octanoate [extracellular space] => 2 H+ [cytosol] + AMP [cytosol] + PPi [cytosol] + Octanoyl-CoA [cytosol]
   Genes: NZ_CP016211_1_3178765_3177107 or NZ_CP016211_1_8035428_8036978

31. octanoyl-CoA ligase, EC 6.2.1.3
   ATP + CoA + octanoate => H+ + AMP + PPi + Octanoyl-CoA  (cytosol)
   Genes: NZ_CP016211_1_3178765_3177107 or NZ_CP016211_1_8035428_8036978

32. fatty-acid--CoA ligase (octadecynoate), EC 6.2.1.3
   ATP + CoA + octadecynoate => AMP + PPi + Octadecynoyl-CoA  (cytosol)
   Genes: NZ_CP016211_1_3178765_3177107 or NZ_CP016211_1_8035428_8036978

33. acyl-coenzyme A ligase, EC 6.2.1.3
   ATP + CoA + ocdca => H+ + AMP + PPi + strcoa  (cytosol)
   Genes: NZ_CP016211_1_3178765_3177107 or NZ_CP016211_1_8035428_8036978

34. acyl-coenzyme A ligase, EC 6.2.1.3
   ATP + CoA + ddca => H+ + AMP + PPi + Lauroyl-CoA  (cytosol)
   Genes: NZ_CP016211_1_3178765_3177107 or NZ_CP016211_1_8035428_8036978

35. fatty-acid--CoA ligase (decanoate), peroxisomal, EC 6.2.1.3
   ATP + CoA + Decanoate => H+ + AMP + PPi + Decanoyl-CoA  (cytosol)
   Genes: NZ_CP016211_1_3178765_3177107 or NZ_CP016211_1_8035428_8036978

36. fatty-acid--CoA ligase (Iso-C16:1), EC 6.2.1.3
   ATP + CoA + Fatty acid (Iso-C16:1) <=> H+ + AMP + PPi + Iso-C16:1 CoA  (cytosol)
   Genes: NZ_CP016211_1_3178765_3177107 or NZ_CP016211_1_8035428_8036978

37. fatty-acid--CoA ligase (anteiso-C17:1), EC 6.2.1.3
   ATP + CoA + Fatty acid (Anteiso-C17:1) <=> H+ + AMP + PPi + Anteiso-C17:1 CoA  (cytosol)
   Genes: NZ_CP016211_1_3178765_3177107 or NZ_CP016211_1_8035428_8036978

38. fatty-acid--CoA ligase (Iso-C17:1), EC 6.2.1.3
   ATP + CoA + Fatty acid (Iso-C17:1) <=> H+ + AMP + PPi + Iso-C17:1 CoA  (cytosol)
   Genes: NZ_CP016211_1_3178765_3177107 or NZ_CP016211_1_8035428_8036978

39. fatty-acid--CoA ligase (Iso-C14:0), EC 6.2.1.3
   ATP + CoA + fa1 => AMP + PPi + Iso-C14:0 CoA  (cytosol)
   Genes: NZ_CP016211_1_3178765_3177107 or NZ_CP016211_1_8035428_8036978

40. fatty-acid--CoA ligase (anteiso-C15:0), EC 6.2.1.3
   ATP + CoA + fa4 => AMP + PPi + Anteiso-C15:0 CoA  (cytosol)
   Genes: NZ_CP016211_1_3178765_3177107 or NZ_CP016211_1_8035428_8036978

41. fatty-acid--CoA ligase (Iso-C15:0), EC 6.2.1.3
   ATP + CoA + fa3 => AMP + PPi + Iso-C15:0 CoA  (cytosol)
   Genes: NZ_CP016211_1_3178765_3177107 or NZ_CP016211_1_8035428_8036978

42. fatty-acid--CoA ligase (Iso-C16:0), EC 6.2.1.3
   ATP + CoA + fa6 => AMP + PPi + Iso-C16:0 CoA  (cytosol)
   Genes: NZ_CP016211_1_3178765_3177107 or NZ_CP016211_1_8035428_8036978

43. fatty-acid--CoA ligase (Iso-C17:0), EC 6.2.1.3
   ATP + CoA + fa11 => AMP + PPi + Iso-C17:0 CoA  (cytosol)
   Genes: NZ_CP016211_1_3178765_3177107 or NZ_CP016211_1_8035428_8036978

44. acyl coa transferase (c18:1(c9)), EC 6.2.1.3
   ATP + CoA + Oleate => H+ + AMP + PPi + cis-octadec-9-enoyl-coa  (cytosol)
   Genes: NZ_CP016211_1_3178765_3177107 or NZ_CP016211_1_8035428_8036978

Genes: NZ_CP016211_1_3178765_3177107, NZ_CP016211_1_8035428_8036978, NZ_CP016211_1_5548395_5550164, NZ_CP016211_1_13304001_13305551, NZ_CP016211_1_4373717_4372296, NZ_CP016211_1_5282136_5280625, NZ_CP016211_1_8035431_8036960, NZ_CP016211_1_8252097_8253245